# O-Antigen repeat unit biosynthesis - Helicobacter bilis
KEGG pathway hbl00542
Organism: Helicobacter bilis (Prokaryotes > Bacteria > Campylobacterota > Helicobacter)
Derived from the reference map by orthology, which does not show that the pathway is active here.
Class: Metabolism > Glycan biosynthesis and metabolism

[Genes]
XJ32_10060: lipoprotein [K02851; EC 2.7.8.33, 2.7.8.35]
